Organism: Amborella trichopoda. PlantSEED functional roles with their genes and reactions; genes were assigned by protein similarity to curated Arabidopsis enzymes.

Plastidial ATP synthase beta chain (EC 3.6.3.14)
  genes: evm_27.model.AmTr_v1.0_scaffold00738.1, evm_27.model.AmTr_v1.0_scaffold00334.5, evm_27.model.AmTr_v1.0_scaffold00001.547, evm_27.model.AmTr_v1.0_scaffold00606.1, evm_27.model.AmTr_v1.0_scaffold00030.207, evm_27.model.AmTr_v1.0_scaffold00065.79, evm_27.model.AmTr_v1.0_scaffold00102.55, evm_27.model.AmTr_v1.0_scaffold00019.8, evm_27.model.AmTr_v1.0_scaffold02802.1
  ADP [inside] + Phosphate [inside] + 4 H+ [outside] <=> H2O [inside] + ATP [inside] + 3 H+ [inside]
Plastidial ATP synthase delta chain
  genes: evm_27.model.AmTr_v1.0_scaffold00022.315, evm_27.model.AmTr_v1.0_scaffold00045.19
  ADP [inside] + Phosphate [inside] + 4 H+ [outside] <=> H2O [inside] + ATP [inside] + 3 H+ [inside]
Plastidial ATP synthase epsilon chain
  genes: evm_27.model.AmTr_v1.0_scaffold00012.116, evm_27.model.AmTr_v1.0_scaffold00334.6
  ADP [inside] + Phosphate [inside] + 4 H+ [outside] <=> H2O [inside] + ATP [inside] + 3 H+ [inside]
Plastidial ATP synthase gamma chain
  genes: evm_27.model.AmTr_v1.0_scaffold00037.79
  ADP [inside] + Phosphate [inside] + 4 H+ [outside] <=> H2O [inside] + ATP [inside] + 3 H+ [inside]

PlantSEED subsystem: F0F1-type ATP synthase (plastidial).
Class: Energy; Nucleic acids